Fatty Acid Degradation in unclassified Sutterellaceae (metagenomic species pangenome msp_1958)
Subsystem of Gut microbiome atlas model msp_1958, a genome-scale metabolic model of unclassified Sutterellaceae (metagenomic species pangenome msp_1958). It holds 4 reactions.
The model file names no subsystems; reactions are grouped by the subsystem or pathway that their identifiers have in BiGG, VMH, KEGG or MetaCyc, so a group may be only a fragment of its pathway.

- CoA + Acetoacetyl-CoA → 2 Acetyl-CoA in the cytosol. Acetyl-CoA:acetyl-CoA C-acetyltransferase (EC 2.3.1.16, 2.3.1.9), no gene assigned.
- (S)-3-Hydroxybutyryl-CoA ⇌ H2O + Crotonyl-CoA in the cytosol. (S)-3-Hydroxybutanoyl-CoA hydro-lyase (EC 4.2.1.17), no gene assigned.
- NADH + H+ + RCHO → NAD + 1-Alcohol in the cytosol. primary_alcohol:NAD+ oxidoreductase (EC 1.1.1.1, 1.1.1.71), no gene assigned.
- NAD + Reduced rubredoxin ⇌ NADH + H+ + Oxidized rubredoxin in the cytosol. Rubredoxin:NAD+ oxidoreductase (EC 1.18.1.1, 1.18.1.4), no gene assigned.